# Valine, leucine and isoleucine degradation - Weeksella virosa
KEGG pathway wvi00280
Organism: Weeksella virosa (Prokaryotes > Bacteria > Bacteroidota > Weeksella)
Derived from the reference map by orthology, which does not show that the pathway is active here.
Class: Metabolism > Amino acid metabolism

Propanoyl-CoA metabolism, propanoyl-CoA => succinyl-CoA (module M00741, partly present)
1) Propanoyl-CoA => (S)-Methylmalonyl-CoA. Reaction R01859. No gene is listed for this step.
2) (S)-Methylmalonyl-CoA <=> (R)-Methylmalonyl-CoA. (R)-Methylmalonyl-CoA <=> (S)-Methylmalonyl-CoA (R02765, EC 5.1.99.1). Catalysed by methylmalonyl-CoA/ethylmalonyl-CoA epimerase: Weevi_0037.
3) (R)-Methylmalonyl-CoA <=> Succinyl-CoA (R00833, EC 5.4.99.2). Catalysed by methylmalonyl-CoA mutase: Weevi_1811, Weevi_1269.

Further reactions
L-Leucine <=> 4-Methyl-2-oxopentanoate. L-Leucine + 2-Oxoglutarate <=> 4-Methyl-2-oxopentanoate + L-Glutamate (R01090, EC 2.6.1.42). Catalysed by branched-chain amino acid aminotransferase: Weevi_1505, Weevi_1645, Weevi_0070.
Enzyme N6-(dihydrolipoyl)lysine => Enzyme N6-(lipoyl)lysine. Enzyme N6-(dihydrolipoyl)lysine + NAD+ <=> Enzyme N6-(lipoyl)lysine + NADH + H+ (R07618, EC 1.8.1.4). Catalysed by dihydrolipoyl dehydrogenase: Weevi_1637, Weevi_1659.
3-Methylcrotonyl-CoA => 3-Methylglutaconyl-CoA. ATP + 3-Methylcrotonyl-CoA + HCO3- <=> ADP + Orthophosphate + 3-Methylglutaconyl-CoA (R04138, EC 6.4.1.4). Catalysed by 3-methylcrotonyl-CoA carboxylase beta subunit: Weevi_0592.
(S)-3-Hydroxy-3-methylglutaryl-CoA => Acetoacetate. (S)-3-Hydroxy-3-methylglutaryl-CoA <=> Acetyl-CoA + Acetoacetate (R01360, EC 4.1.3.4). Catalysed by hydroxymethylglutaryl-CoA lyase: Weevi_0382.
2-Methylacetoacetyl-CoA => Propanoyl-CoA + Acetyl-CoA. Propanoyl-CoA + Acetyl-CoA <=> CoA + 2-Methylacetoacetyl-CoA (R00927, EC 2.3.1.16). Catalysed by acetyl-CoA acyltransferase: Weevi_0399.
Acetyl-CoA <=> Acetoacetyl-CoA. 2 Acetyl-CoA <=> CoA + Acetoacetyl-CoA (R00238, EC 2.3.1.16, 2.3.1.9). Catalysed by acetyl-CoA C-acetyltransferase: Weevi_1938; acetyl-CoA acyltransferase: Weevi_0399.
Acetoacetate <=> Acetoacetyl-CoA. Succinyl-CoA + Acetoacetate <=> Succinate + Acetoacetyl-CoA (R00410, EC 2.8.3.5). Catalysed by 3-oxoacid CoA-transferase subunit A: Weevi_0171; 3-oxoacid CoA-transferase subunit B: Weevi_0172.
L-Valine <=> 3-Methyl-2-oxobutanoic acid. L-Valine + 2-Oxoglutarate <=> 3-Methyl-2-oxobutanoic acid + L-Glutamate (R01214, EC 2.6.1.42). Catalysed by branched-chain amino acid aminotransferase: Weevi_1505, Weevi_1645, Weevi_0070.
L-Isoleucine <=> (S)-3-Methyl-2-oxopentanoic acid. L-Isoleucine + 2-Oxoglutarate <=> (S)-3-Methyl-2-oxopentanoic acid + L-Glutamate (R02199, EC 2.6.1.42). Catalysed by branched-chain amino acid aminotransferase: Weevi_1505, Weevi_1645, Weevi_0070.
